Poly(ribitol phosphate) teichoic acid biosynthesis in Phocicoccus pinnipedialis

Class: Cell wall biogenesis. Proteins placed by automatic annotation (unreviewed entries).

Member: D-ribitol-5-phosphate cytidylyltransferase (EC 2.7.7.40). Genes: ispD_2 (JEOPIN946_01469, A0A6V7RJ03)
  D-ribitol 5-phosphate + CTP + H(+) = CDP-L-ribitol + diphosphate [RHEA:12456]
Member: ribitol-5-phosphate 2-dehydrogenase (NADP(+)) (EC 1.1.1.405). Genes: tarJ (JEOPIN946_01470, A0A6V7RIZ7)
  D-ribitol 5-phosphate + NADP(+) = D-ribulose 5-phosphate + NADPH + H(+) [RHEA:19921]
